Phosphatidylethanolamine biosynthesis in Pseudomonas vancouverensis

Class: Phospholipid metabolism. Proteins placed by automatic annotation (unreviewed entries).

Sub-pathway: phosphatidylethanolamine from CDP-diacylglycerol
Step 2 of 2: phosphatidylserine decarboxylase (EC 4.1.1.65). Genes: psd (EIY72_15095, A0A1H2PCY6)
  a 1,2-diacyl-sn-glycero-3-phospho-L-serine + H(+) = a 1,2-diacyl-sn-glycero-3-phosphoethanolamine + CO2 [RHEA:20828]
